CDP-diacylglycerol biosynthesis in Clostridium porci

Class: Phospholipid metabolism. Proteins placed by automatic annotation (unreviewed entries).

Sub-pathway: CDP-diacylglycerol from sn-glycerol 3-phosphate
Step 3 of 3: phosphatidate cytidylyltransferase (EC 2.7.7.41). Genes: FYJ39_17985 (A0A7X2NNX9)
  a 1,2-diacyl-sn-glycero-3-phosphate + CTP + H(+) = a CDP-1,2-diacyl-sn-glycerol + diphosphate [RHEA:16229]
